Pathway: Toluene degradation - Mycobacterium marseillense
KEGG pathway mmal00623
Organism: Mycobacterium marseillense (Prokaryotes > Bacteria > Actinomycetota > Mycobacterium)
Genes are placed on KEGG's reference pathway by orthology. The organism may not use every step.
Class: Metabolism > Xenobiotics biodegradation and metabolism

Reactions:
* E-Phenylitaconyl-CoA => (2S)-[(R)-Hydroxy(phenyl)methyl]succinyl-CoA. E-Phenylitaconyl-CoA + H2O <=> (2S)-[(R)-Hydroxy(phenyl)methyl]succinyl-CoA (R05599, EC 4.2.1.180). Catalysed by (E)-benzylidenesuccinyl-CoA hydratase: CKJ54_11550.
* 3-Chloro-2-methyldienelactone => 3-Chloro-2-methylmaleylacetate. 3-Chloro-2-methyldienelactone + H2O <=> 3-Chloro-2-methylmaleylacetate (R09220, EC 3.1.1.45). Catalysed by carboxymethylenebutenolidase: CKJ54_16295, CKJ54_05290, CKJ54_11055.
* 2-Chloro-5-methyl-cis-dienelactone => 2-Chloro-5-methylmaleylacetate. 2-Chloro-5-methyl-cis-dienelactone + H2O <=> 2-Chloro-5-methylmaleylacetate (R09222, EC 3.1.1.45). Catalysed by carboxymethylenebutenolidase: CKJ54_16295, CKJ54_05290, CKJ54_11055.
